Organism: Ascosphaera apis ARSEF 7405. Proteins placed by automatic annotation (unreviewed entries).

Other members. Genes: AAP_00273 (A0A162IT33), AAP_03119 (A0A166NRJ3), AAP_06079 (A0A167V2P5), AAP_05042 (A0A167VZG5), AAP_04547 (A0A167WMY5), AAP_03790 (A0A167Y044), AAP_03273 (A0A167YNN4), AAP_02730 (A0A167ZH22), AAP_02570 (A0A167ZUF2), AAP_01886 (A0A168AZX2), AAP_01485 (A0A168BVV4), AAP_00999 (A0A168C717), AAP_00531 (A0A168CQF8), AAP_00900 (A0A168D1D2), AAP_00028 (A0A168DI39), AAP_00074 (A0A168DJE8)

Pathway: protein ubiquitination (protein modification) in Ascosphaera apis ARSEF 7405.
